Pathway: Lipopolysaccharide biosynthesis - Helicobacter cinaedi PAGU611
KEGG pathway hcp00540
Organism: Helicobacter cinaedi PAGU611 (Prokaryotes > Bacteria > Campylobacterota > Helicobacter)
Derived from the reference map by orthology, which does not show that the pathway is active here.
Class: Metabolism > Glycan biosynthesis and metabolism

[KDO2-lipid A biosynthesis, Raetz pathway, LpxL-LpxM type (module M00060, partly present)]
1) UDP-N-acetyl-alpha-D-glucosamine => UDP-3-O-(3-hydroxytetradecanoyl)-N-acetylglucosamine. (3R)-3-Hydroxytetradecanoyl-[acyl-carrier protein] + UDP-N-acetyl-alpha-D-glucosamine <=> Acyl-carrier protein + UDP-3-O-(3-hydroxytetradecanoyl)-N-acetylglucosamine (R04567, EC 2.3.1.129). Catalysed by UDP-N-acetylglucosamine acyltransferase: lpxA (HCN_2058).
2) UDP-3-O-(3-hydroxytetradecanoyl)-N-acetylglucosamine => UDP-3-O-(3-hydroxytetradecanoyl)-D-glucosamine. UDP-3-O-(3-hydroxytetradecanoyl)-N-acetylglucosamine + H2O <=> UDP-3-O-(3-hydroxytetradecanoyl)-D-glucosamine + Acetate (R04587, EC 3.5.1.108). Catalysed by UDP-3-O-[3-hydroxymyristoyl] N-acetylglucosamine deacetylase: lpxC (HCN_0080).
3) UDP-3-O-(3-hydroxytetradecanoyl)-D-glucosamine => UDP-2,3-bis(3-hydroxytetradecanoyl)glucosamine. UDP-3-O-(3-hydroxytetradecanoyl)-D-glucosamine + (3R)-3-Hydroxytetradecanoyl-[acyl-carrier protein] <=> UDP-2,3-bis(3-hydroxytetradecanoyl)glucosamine + Acyl-carrier protein (R04550, EC 2.3.1.191). Catalysed by UDP-3-O-[3-hydroxymyristoyl] glucosamine N-acyltransferase: lpxD (HCN_0064).
4) UDP-2,3-bis(3-hydroxytetradecanoyl)glucosamine => Lipid X. UDP-2,3-bis(3-hydroxytetradecanoyl)glucosamine + H2O <=> UMP + Lipid X (R04549, EC 3.6.1.54). Catalysed by UDP-2,3-diacylglucosamine hydrolase: HCN_1797.
5) UDP-2,3-bis(3-hydroxytetradecanoyl)glucosamine + Lipid X => Lipid A disaccharide. UDP-2,3-bis(3-hydroxytetradecanoyl)glucosamine + Lipid X <=> UDP + Lipid A disaccharide (R04606, EC 2.4.1.182). Catalysed by lipid-A-disaccharide synthase: lpxB (HCN_1698).
6) Lipid A disaccharide => 2,3,2'3'-Tetrakis(3-hydroxytetradecanoyl)-D-glucosaminyl-1,6-beta-D-glucosamine 1,4'-bisphosphate. ATP + Lipid A disaccharide <=> ADP + 2,3,2'3'-Tetrakis(3-hydroxytetradecanoyl)-D-glucosaminyl-1,6-beta-D-glucosamine 1,4'-bisphosphate (R04657, EC 2.7.1.130). Catalysed by tetraacyldisaccharide 4'-kinase: lpxK (HCN_0087).
7) 2,3,2'3'-Tetrakis(3-hydroxytetradecanoyl)-D-glucosaminyl-1,6-beta-D-glucosamine 1,4'-bisphosphate => 3-Deoxy-D-manno-octulosonyl-lipid IV(A). 2,3,2'3'-Tetrakis(3-hydroxytetradecanoyl)-D-glucosaminyl-1,6-beta-D-glucosamine 1,4'-bisphosphate + CMP-3-deoxy-D-manno-octulosonate <=> 3-Deoxy-D-manno-octulosonyl-lipid IV(A) + CMP (R04658, EC 2.4.99.12). Catalysed by 3-deoxy-D-manno-octulosonic-acid transferase: waaA (HCN_0267).
8) 3-Deoxy-D-manno-octulosonyl-lipid IV(A) => KDO2-lipid IVA. 3-Deoxy-D-manno-octulosonyl-lipid IV(A) + CMP-3-deoxy-D-manno-octulosonate <=> KDO2-lipid IVA + CMP (R05074, EC 2.4.99.13). Catalysed by 3-deoxy-D-manno-octulosonic-acid transferase: waaA.
9) KDO2-lipid IVA => Lauroyl-KDO2-lipid IV(A). Dodecanoyl-[acyl-carrier protein] + KDO2-lipid IVA <=> Lauroyl-KDO2-lipid IV(A) + Acyl-carrier protein (R05146, EC 2.3.1.241). Catalysed by Kdo2-lipid IVA lauroyltransferase/acyltransferase: HCN_0144.
10) Lauroyl-KDO2-lipid IV(A) => KDO2-lipid A. Reaction R05075. No gene is listed for this step.

[Further reactions]
- 1-Dephospho-KDO2-lipid A => 1-PEtN-KDO2-lipid A. Phosphatidylethanolamine + 1-Dephospho-KDO2-lipid A <=> Diacylglycerol + 1-PEtN-KDO2-lipid A (R12202, EC 2.7.8.43). Catalysed by lipid A ethanolaminephosphotransferase: HCN_1165.
- 1-PEtN-KDO-lipid A => 4'-Dephosphorylated 1-PEtN-KDO-lipid A. 1-PEtN-KDO-lipid A + H2O <=> 4'-Dephosphorylated 1-PEtN-KDO-lipid A + Orthophosphate (R12203, EC 3.1.3.-). Catalysed by lipid A 4'-phosphatase: HCN_1723.
- KDO2-lipid A => KDO2-lipid A 1-(2-aminoethyl diphosphate). Phosphatidylethanolamine + KDO2-lipid A <=> Diacylglycerol + KDO2-lipid A 1-(2-aminoethyl diphosphate) (R11555, EC 2.7.8.43). Catalysed by lipid A ethanolaminephosphotransferase: HCN_1165.
- KDO2-lipid A 1-(2-aminoethyl diphosphate) => KDO2-lipid A 1,4'-bis(2-aminoethyl diphosphate). Phosphatidylethanolamine + KDO2-lipid A 1-(2-aminoethyl diphosphate) <=> Diacylglycerol + KDO2-lipid A 1,4'-bis(2-aminoethyl diphosphate) (R11557, EC 2.7.8.43). Catalysed by lipid A ethanolaminephosphotransferase: HCN_1165.
- D-Arabinose 5-phosphate => 3-Deoxy-D-manno-octulosonate 8-phosphate. 3-Deoxy-D-manno-octulosonate 8-phosphate + Orthophosphate <=> Phosphoenolpyruvate + D-Arabinose 5-phosphate + H2O (R03254, EC 2.5.1.55). Catalysed by 2-dehydro-3-deoxyphosphooctonate aldolase (KDO 8-P synthase): kdsA (HCN_0836).
- 3-Deoxy-D-manno-octulosonate 8-phosphate => 3-Deoxy-D-manno-octulosonate. 3-Deoxy-D-manno-octulosonate 8-phosphate + H2O <=> 3-Deoxy-D-manno-octulosonate + Orthophosphate (R03350, EC 3.1.3.45). Catalysed by 3-deoxy-D-manno-octulosonate 8-phosphate phosphatase (KDO 8-P phosphatase): HCN_1959.
- 3-Deoxy-D-manno-octulosonate => CMP-3-deoxy-D-manno-octulosonate. CTP + 3-Deoxy-D-manno-octulosonate <=> Diphosphate + CMP-3-deoxy-D-manno-octulosonate (R03351, EC 2.7.7.38). Catalysed by 3-deoxy-manno-octulosonate cytidylyltransferase (CMP-KDO synthetase): kdsB (HCN_0707).
- Sedoheptulose 7-phosphate <=> D-glycero-beta-D-manno-Heptose 7-phosphate (R05645, EC 5.3.1.28). Catalysed by D-sedoheptulose 7-phosphate isomerase: gmhA (HCN_0488).
- D-glycero-beta-D-manno-Heptose 7-phosphate => D-glycero-beta-D-manno-Heptose 1,7-bisphosphate. ATP + D-glycero-beta-D-manno-Heptose 7-phosphate <=> ADP + D-glycero-beta-D-manno-Heptose 1,7-bisphosphate (R05646, EC 2.7.1.167). Catalysed by D-beta-D-heptose 7-phosphate kinase / D-beta-D-heptose 1-phosphate adenosyltransferase: HCN_0489.
- D-glycero-beta-D-manno-Heptose 1,7-bisphosphate => D-glycero-beta-D-manno-Heptose 1-phosphate. D-glycero-beta-D-manno-Heptose 1,7-bisphosphate + H2O <=> D-glycero-beta-D-manno-Heptose 1-phosphate + Orthophosphate (R05647, EC 3.1.3.82). Catalysed by D-glycero-D-manno-heptose 1,7-bisphosphate phosphatase: HCN_0491.
- D-glycero-beta-D-manno-Heptose 1-phosphate => ADP-D-glycero-beta-D-manno-heptose. ATP + D-glycero-beta-D-manno-Heptose 1-phosphate <=> Diphosphate + ADP-D-glycero-beta-D-manno-heptose (R05644, EC 2.7.7.70). Catalysed by D-beta-D-heptose 7-phosphate kinase / D-beta-D-heptose 1-phosphate adenosyltransferase: HCN_0489.
- ADP-D-glycero-beta-D-manno-heptose <=> ADP-L-glycero-beta-D-manno-heptose (R05176, EC 5.1.3.20). Catalysed by ADP-L-glycero-D-manno-heptose 6-epimerase: HCN_0490.
- Sedoheptulose 7-phosphate <=> D-glycero-alpha-D-manno-Heptose 7-phosphate (R09769, EC 5.3.1.28). Catalysed by D-sedoheptulose 7-phosphate isomerase: gmhA.
- D-glycero-alpha-D-manno-Heptose 1,7-bisphosphate => D-glycero-alpha-D-manno-Heptose 1-phosphate. D-glycero-alpha-D-manno-Heptose 1,7-bisphosphate + H2O <=> D-glycero-alpha-D-manno-Heptose 1-phosphate + Orthophosphate (R09771, EC 3.1.3.83). Catalysed by D-glycero-D-manno-heptose 1,7-bisphosphate phosphatase: HCN_0491.
- Octadecanoyl-[acyl-carrier protein] + H. pylori KDO2-lipid IVA <=> Stearoyl-KDO2-lipid IVA + Acyl-carrier protein (R12193, EC 2.3.1.-). Catalysed by Kdo2-lipid IVA lauroyltransferase/acyltransferase: HCN_0144.
- Stearoyl-KDO2-lipid IVA => H. pylori KDO2-lipid A. Tetradecanoyl-[acp] + Stearoyl-KDO2-lipid IVA <=> H. pylori KDO2-lipid A + Acyl-carrier protein (R12194, EC 2.3.1.-). Catalysed by Kdo2-lipid IVA 3' secondary acyltransferase: HCN_1844.
- D-Arabinose 5-phosphate <=> D-Ribulose 5-phosphate (R01530, EC 5.3.1.13). Catalysed by arabinose-5-phosphate isomerase: HCN_2066.
- 3-Deoxy-D-manno-octulosonyl-lipid IV(A) + CMP-3-deoxy-D-manno-octulosonate <=> Di[3-deoxy-D-manno-octulosonyl]-lipid IV(A) + CMP (R06285, EC 2.4.99.13). Catalysed by 3-deoxy-D-manno-octulosonic-acid transferase: waaA.

[Other genes on the map]
- HCN_0143: putative lipopolysaccharide heptosyltransferase-1 [K02841; EC 2.4.99.23]
- HCN_0771: glycosyl transferase family 9 [K02843; EC 2.4.99.24]
- HCN_0978: ADP-heptose-LPS heptosyltransferase II [K02843; EC 2.4.99.24]
- HCN_1664: sulfatase domain-containing protein [K19353; EC 2.7.8.-]
- HCN_1663: sulfatase domain-containing protein [K19353; EC 2.7.8.-]

[Modules complete in this genome]
- KDO2-lipid A biosynthesis, Raetz pathway, non-LpxL-LpxM type (M00866)
